Pathway: Apoptosis - multiple species - Trichogramma pretiosum
KEGG pathway tpre04215
Organism: Trichogramma pretiosum (Eukaryotes > Animals > Insects > Hymenoptera)
The steps and any description are KEGG's general ones. This genome's genes are matched to them by orthology.
Class: Cellular Processes > Cell growth and death

[Interactions and regulation (reference wiring, genes placed by orthology)]
HtrA2 inhibits Diap2/Det.
Diap2/Det inhibits 106656095 [CASP7]/106651222 [CASP7] and Dredd.
CytC activates 106657673 [APAF1].
bsk indirectly activates 106657673 [APAF1].
106649423 [BUFFY] indirectly inhibits 106657673 [APAF1].
106653762 [BIRC7_8] inhibits 106656095 [CASP7]/106651222 [CASP7].
106650942 [NGFR] activates Fadd.

[Genes]
Fadd (106650617): uncharacterized protein LOC106650617 isoform X1 [K02373]
106656095: caspase-1-like isoform X1 [K04397; EC 3.4.22.60]
106651222: caspase-1-like [K04397; EC 3.4.22.60]
Dredd (106649650): caspase-8-like [K02187; EC 3.4.22.56]
106650747: uncharacterized protein LOC106650747 [K04570]
CytC (106650302): cytochrome c-2 [K08738]
106657673: apoptotic protease-activating factor 1-like isoform X1 [K02084]
HtrA2 (106651887): serine protease HTRA2, mitochondrial isoform X2 [K08669; EC 3.4.21.108]
Diap2 (106653765): death-associated inhibitor of apoptosis 2-like [K16060]
Det (106648296): baculoviral IAP repeat-containing protein 5 [K08731]
bsk (106656715): stress-activated protein kinase JNK [K04440; EC 2.7.11.24]
106649423: uncharacterized protein LOC106649423 isoform X1 [K20017]
106653762: death-associated inhibitor of apoptosis 1-like isoform X1 [K16061]
106650942: uncharacterized protein LOC106650942 isoform X2 [K02583]
Atg6 (106653836): beclin-1-like protein [K08334]
Bruce (106654447): baculoviral IAP repeat-containing protein 6 isoform X3 [K10586; EC 2.3.2.23]
